Chorismate biosynthesis in Lactobacillus kalixensis DSM 16043

Class: Metabolic intermediate biosynthesis. Proteins placed by automatic annotation (unreviewed entries).

Sub-pathway: chorismate from D-erythrose 4-phosphate and phosphoenolpyruvate
Step 3 of 7: 3-dehydroquinate dehydratase (EC 4.2.1.10). Genes: aroD (FC46_GL000753, A0A0R1UEC4)
  3-dehydroquinate = 3-dehydroshikimate + H2O [RHEA:21096]
